Pantothenate/CoA biosynthesis in Moritella viscosa

Genome GCA_000953735.1 (Gammaproteobacteria); 9 of 13 orthologous groups present.

- PanB, Ketopantoate hydroxymethyltransferase (COG0413; EC 2.1.2.11): MVIS_3591 (CED61496.1, 264 aa)
- PanE, Ketopantoate reductase (COG1893; EC 1.1.1.169): MVIS_0593 (CED58623.1, 299 aa)
- PanD, Aspartate 1-decarboxylase (COG0853; EC 4.1.1.11): MVIS_3593 (CED61498.1, 126 aa)
- GadA, Aspartate 1-decarboxylase (COG0076; EC 4.1.1.11): MVIS_2446 (CED60388.1, 512 aa)
- PanC, Pantothenate synthetase (pantoate--beta-alanine ligase, AMP-forming) (COG0414; EC 6.3.2.1): MVIS_3592 (CED61497.1, 283 aa)
- CoaA, Pantothenate kinase (COG1072; EC 2.7.1.33): MVIS_4206 (CED62083.1, 310 aa)
- CoaBC, Phosphopantothenoylcysteine synthetase (COG0452; EC 4.1.1.36;EC 6.3.2.5): MVIS_0140 (CED58178.1, 405 aa)
- CoaD, Phosphopantetheine adenylyltransferase (COG0669; EC 2.7.7.3): MVIS_0146 (CED58184.1, 161 aa)
- CoaE, Dephospho-CoA kinase (COG0237; EC 2.7.1.24): MVIS_4174 (CED62052.1, 201 aa)
Not found in this genome: aPPS (COG1701), PanK (COG5146), PoK (COG1829), CAB4 (COG1019)
